Peroxisome - Enterococcus montenegrensis
KEGG pathway ems04146
Organism: Enterococcus montenegrensis (Prokaryotes > Bacteria > Bacilli > Enterococcus)
Derived from the reference map by orthology, which does not show that the pathway is active here.
Only part of this genome's gene assignments is listed here.
Class: Cellular Processes > Transport and catabolism

## Genes
* icd (P3T75_08820): NADP-dependent isocitrate dehydrogenase [K00031; EC 1.1.1.42]
* mvk (P3T75_02315): mevalonate kinase [K00869; EC 2.7.1.36]
* P3T75_08355: superoxide dismutase [K04564; EC 1.15.1.1]
